A KEGG organism pathway
Organism: Microbulbifer spongiae (Prokaryotes > Bacteria > other Gammaproteobacteria > Microbulbifer)
The steps and any description are KEGG's general ones. This genome's genes are matched to them by orthology.
Only part of this genome's gene assignments is listed here.

Reaction sequence 1 (genes listed for only part of it)
Step 1: Phosphoenolpyruvate + D-Erythrose 4-phosphate => 2-Dehydro-3-deoxy-D-arabino-heptonate 7-phosphate. Reaction R01826.
Step 2: 2-Dehydro-3-deoxy-D-arabino-heptonate 7-phosphate => 3-Dehydroquinate. 2-Dehydro-3-deoxy-D-arabino-heptonate 7-phosphate <=> 3-Dehydroquinate + Orthophosphate (R03083, EC 4.2.3.4). Catalysed by 3-dehydroquinate synthase: aroB (M8T91_00760).
Step 3: 3-Dehydroquinate <=> 3-Dehydroshikimate. 3-Dehydroquinate <=> 3-Dehydroshikimate + H2O (R03084, EC 4.2.1.10). Catalysed by 3-dehydroquinate dehydratase II: aroQ (M8T91_16245).
Step 4: 3-Dehydroshikimate <=> Shikimate. Shikimate + NADP+ <=> 3-Dehydroshikimate + NADPH + H+ (R02413, EC 1.1.1.25). Catalysed by shikimate dehydrogenase: aroE (M8T91_00190).
Step 5: Shikimate => Shikimate 3-phosphate. Reaction R02412.
Step 6: Shikimate 3-phosphate <=> 5-O-(1-Carboxyvinyl)-3-phosphoshikimate. Reaction R03460.
Step 7: 5-O-(1-Carboxyvinyl)-3-phosphoshikimate => Chorismate. 5-O-(1-Carboxyvinyl)-3-phosphoshikimate <=> Chorismate + Orthophosphate (R01714, EC 4.2.3.5). Catalysed by chorismate synthase: aroC (M8T91_06500).

Reaction sequence 2 (genes listed for only part of it)
Step 1: Chorismate => Anthranilate. Chorismate + Ammonia <=> Anthranilate + Pyruvate + H2O (R00985, EC 4.1.3.27). Catalysed by anthranilate synthase component I: trpE (M8T91_16330). Alternatively: Chorismate + L-Glutamine <=> Anthranilate + Pyruvate + L-Glutamate (R00986, EC 4.1.3.27). Catalysed by anthranilate synthase component I: trpE.
Step 2: Anthranilate <=> N-(5-Phospho-D-ribosyl)anthranilate. Reaction R01073.
Step 3: N-(5-Phospho-D-ribosyl)anthranilate <=> 1-(2-Carboxyphenylamino)-1-deoxy-D-ribulose 5-phosphate. Reaction R03509.
Step 4: 1-(2-Carboxyphenylamino)-1-deoxy-D-ribulose 5-phosphate <=> Indoleglycerol phosphate. 1-(2-Carboxyphenylamino)-1-deoxy-D-ribulose 5-phosphate <=> Indoleglycerol phosphate + CO2 + H2O (R03508, EC 4.1.1.48). Catalysed by indole-3-glycerol phosphate synthase: trpC (M8T91_16310).
Step 5: Indoleglycerol phosphate <=> L-Tryptophan. L-Serine + Indoleglycerol phosphate <=> L-Tryptophan + D-Glyceraldehyde 3-phosphate + H2O (R02722, EC 4.2.1.20). Catalysed by tryptophan synthase alpha chain: trpA (M8T91_05110).

Further reactions
  Chorismate <=> Prephenate (R01715, EC 5.4.99.5). Catalysed by chorismate mutase / prephenate dehydratase: pheA (M8T91_08845).
  Prephenate => Phenylpyruvate. Prephenate <=> Phenylpyruvate + H2O + CO2 (R01373, EC 4.2.1.51). Catalysed by chorismate mutase / prephenate dehydratase: pheA.
  Phenylpyruvate <=> L-Phenylalanine. L-Phenylalanine + 2-Oxoglutarate <=> Phenylpyruvate + L-Glutamate (R00694, EC 2.6.1.9). Catalysed by histidinol-phosphate aminotransferase: hisC (M8T91_02950).
  3-(4-Hydroxyphenyl)pyruvate <=> L-Tyrosine. L-Tyrosine + 2-Oxoglutarate <=> 3-(4-Hydroxyphenyl)pyruvate + L-Glutamate (R00734, EC 2.6.1.9). Catalysed by histidinol-phosphate aminotransferase: hisC.
  L-Arogenate => L-Phenylalanine. L-Arogenate <=> L-Phenylalanine + H2O + CO2 (R00691, EC 4.2.1.51). Catalysed by chorismate mutase / prephenate dehydratase: pheA.
  Indoleglycerol phosphate <=> Indole. Indoleglycerol phosphate <=> Indole + D-Glyceraldehyde 3-phosphate (R02340, EC 4.2.1.20). Catalysed by tryptophan synthase alpha chain: trpA.
  Indole => L-Tryptophan. L-Serine + Indole <=> L-Tryptophan + H2O (R00674, EC 4.2.1.20). Catalysed by tryptophan synthase alpha chain: trpA.
  L-Phenylalanine => L-Tyrosine. Tetrahydrobiopterin + L-Phenylalanine + Oxygen <=> Dihydrobiopterin + L-Tyrosine + H2O (R01795, EC 1.14.16.1). Catalysed by phenylalanine-4-hydroxylase: phhA (M8T91_09925).

The pathway described above: Phenylalanine, tyrosine and tryptophan biosynthesis - Microbulbifer spongiae
KEGG pathway mspn00400
Class: Metabolism > Amino acid metabolism

Modules complete in this genome
  Shikimate pathway, phosphoenolpyruvate + erythrose-4P => chorismate (M00022)
  Tryptophan biosynthesis, chorismate => tryptophan (M00023)
